# Amino sugar and nucleotide sugar metabolism - Azotobacter chroococcum
KEGG pathway acx00520
Organism: Azotobacter chroococcum (Prokaryotes > Bacteria > other Gammaproteobacteria > Azotobacter)
Derived from the reference map by orthology, which does not show that the pathway is active here.
Class: Metabolism > Glycan biosynthesis and metabolism

## UDP-MurNAc biosynthesis, Fru-6P => UDP-MurNAc (module M00995, complete in this genome)
(1) D-Fructose 6-phosphate => D-Glucosamine 6-phosphate. L-Glutamine + D-Fructose 6-phosphate <=> L-Glutamate + D-Glucosamine 6-phosphate (R00768, EC 2.6.1.16). Catalysed by glutamine---fructose-6-phosphate transaminase (isomerizing): glmS (Achr_40410).
(2) D-Glucosamine 6-phosphate <=> alpha-D-Glucosamine 1-phosphate. alpha-D-Glucosamine 1-phosphate <=> D-Glucosamine 6-phosphate (R02060, EC 5.4.2.10). Catalysed by phosphoglucosamine mutase: glmM (Achr_7770).
(3) alpha-D-Glucosamine 1-phosphate => N-Acetyl-alpha-D-glucosamine 1-phosphate. Acetyl-CoA + alpha-D-Glucosamine 1-phosphate <=> CoA + N-Acetyl-alpha-D-glucosamine 1-phosphate (R05332, EC 2.3.1.157). Catalysed by bifunctional UDP-N-acetylglucosamine pyrophosphorylase / glucosamine-1-phosphate N-acetyltransferase: glmU (Achr_40450); UDP-N-acetylglucosamine diphosphorylase / glucose-1-phosphate thymidylyltransferase / UDP-N-acetylgalactosamine diphosphorylase / glucosamine-1-phosphate N-acetyltransferase / galactosamine-1-phosphate N-acetyltransferase: Achr_39830.
(4) N-Acetyl-alpha-D-glucosamine 1-phosphate => UDP-N-acetyl-alpha-D-glucosamine. UTP + N-Acetyl-alpha-D-glucosamine 1-phosphate <=> Diphosphate + UDP-N-acetyl-alpha-D-glucosamine (R00416, EC 2.7.7.23). Catalysed by bifunctional UDP-N-acetylglucosamine pyrophosphorylase / glucosamine-1-phosphate N-acetyltransferase: glmU; UDP-N-acetylglucosamine diphosphorylase / glucose-1-phosphate thymidylyltransferase / UDP-N-acetylgalactosamine diphosphorylase / glucosamine-1-phosphate N-acetyltransferase / galactosamine-1-phosphate N-acetyltransferase: Achr_39830.
(5) UDP-N-acetyl-alpha-D-glucosamine => UDP-N-acetyl-3-(1-carboxyvinyl)-D-glucosamine. Phosphoenolpyruvate + UDP-N-acetyl-alpha-D-glucosamine <=> UDP-N-acetyl-3-(1-carboxyvinyl)-D-glucosamine + Orthophosphate (R00660, EC 2.5.1.7). Catalysed by UDP-N-acetylglucosamine 1-carboxyvinyltransferase: murA (Achr_29770).
(6) UDP-N-acetyl-3-(1-carboxyvinyl)-D-glucosamine => UDP-N-acetylmuramate. UDP-N-acetylmuramate + NAD+ <=> UDP-N-acetyl-3-(1-carboxyvinyl)-D-glucosamine + NADH + H+ (R03191, EC 1.3.1.98). Catalysed by UDP-N-acetylmuramate dehydrogenase: murB (Achr_28040). Alternatively: UDP-N-acetylmuramate + NADP+ <=> UDP-N-acetyl-3-(1-carboxyvinyl)-D-glucosamine + NADPH + H+ (R03192, EC 1.3.1.98). Catalysed by UDP-N-acetylmuramate dehydrogenase: murB.

## UDP-MurNAc biosynthesis, anhMurNAc => UDP-MurNAc (module M00996, complete in this genome)
(1) 1,6-Anhydro-N-acetyl-beta-muramate => N-Acetylmuramic acid 6-phosphate. ATP + 1,6-Anhydro-N-acetyl-beta-muramate + H2O <=> ADP + N-Acetylmuramic acid 6-phosphate (R12755, EC 2.7.1.170). Catalysed by anhydro-N-acetylmuramic acid kinase: anmK (Achr_5490).
(2) N-Acetylmuramic acid 6-phosphate => N-Acetylmuramate. N-Acetylmuramic acid 6-phosphate + H2O <=> N-Acetylmuramate + Orthophosphate (R11785, EC 3.1.3.105). Catalysed by N-acetyl-D-muramate 6-phosphate phosphatase: gph (Achr_27020).
(3) N-Acetylmuramate => N-Acetylmuramic acid alpha-1-phosphate. N-Acetylmuramate + ATP <=> N-Acetylmuramic acid alpha-1-phosphate + ADP (R11024, EC 2.7.1.221). Catalysed by N-acetylmuramate 1-kinase: Achr_4860.
(4) N-Acetylmuramic acid alpha-1-phosphate => UDP-N-acetylmuramate. N-Acetylmuramic acid alpha-1-phosphate + UTP <=> UDP-N-acetylmuramate + Diphosphate (R11025, EC 2.7.7.99). Catalysed by N-acetyl-alpha-D-muramate 1-phosphate uridylyltransferase: Achr_4870.

## UDP-Glc biosynthesis, Glc => UDP-Glc (module M00549, complete in this genome)
(1) alpha-D-Glucose => alpha-D-Glucose 6-phosphate. ATP + alpha-D-Glucose <=> ADP + alpha-D-Glucose 6-phosphate (R01786, EC 2.7.1.2). Catalysed by glucokinase: glk (Achr_e1000), Achr_37700, glk2 (Achr_27080).
(2) alpha-D-Glucose 6-phosphate <=> D-Glucose 1-phosphate. D-Glucose 1-phosphate <=> alpha-D-Glucose 6-phosphate (R00959, EC 5.4.2.2). Catalysed by phosphomannomutase / phosphoglucomutase: algC (Achr_38610).
(3) D-Glucose 1-phosphate <=> UDP-glucose. UTP + D-Glucose 1-phosphate <=> Diphosphate + UDP-glucose (R00289, EC 2.7.7.9). Catalysed by UTP--glucose-1-phosphate uridylyltransferase: galU (Achr_20030).

## GDP-Man biosynthesis, Fru-6P => GDP-Man (module M01000, complete in this genome)
(1) D-Fructose 6-phosphate <=> D-Mannose 6-phosphate. D-Mannose 6-phosphate <=> D-Fructose 6-phosphate (R00772, EC 5.3.1.8). Catalysed by mannose-1-phosphate guanylyltransferase / mannose-6-phosphate isomerase: algA (Achr_31290), Achr_26870.
(2) D-Mannose 6-phosphate <=> D-Mannose 1-phosphate (R01818, EC 5.4.2.8). Catalysed by phosphomannomutase / phosphoglucomutase: algC.
(3) D-Mannose 1-phosphate <=> GDP-mannose. GTP + D-Mannose 1-phosphate <=> Diphosphate + GDP-mannose (R00885, EC 2.7.7.13). Catalysed by mannose-1-phosphate guanylyltransferase / mannose-6-phosphate isomerase: algA, Achr_26870.

## UDP-GlcA/GalA biosynthesis, UDP-Glc => UDP-GlcA => UDP-GalA (module M00999, complete in this genome)
(1) UDP-glucose => UDP-glucuronate. UDP-glucose + H2O + 2 NAD+ <=> UDP-glucuronate + 2 NADH + 2 H+ (R00286, EC 1.1.1.22). Catalysed by UDPglucose 6-dehydrogenase: Achr_26650, Achr_17900, Achr_30340, ugd (Achr_35630).
(2) UDP-glucuronate <=> UDP-D-galacturonate (R01385, EC 5.1.3.6). Catalysed by UDP-glucuronate 4-epimerase: Achr_35640.

## UDP-GalNAc biosynthesis, Fru-6P => UDP-GalNAc (module M01002, partly present)
(1) D-Fructose 6-phosphate => D-Glucosamine 6-phosphate. Reaction R00768 (glmS), as in step 1 of module M00995.
(2) D-Glucosamine 6-phosphate <=> D-Galactosamine 6-phosphate. Reaction R12220. No gene is listed for this step.
(3) D-Galactosamine 6-phosphate <=> alpha-D-Galactosamine 1-phosphate. Reaction R12221. No gene is listed for this step.
(4) alpha-D-Galactosamine 1-phosphate => N-Acetyl-alpha-D-galactosamine 1-phosphate. Acetyl-CoA + alpha-D-Galactosamine 1-phosphate <=> CoA + N-Acetyl-alpha-D-galactosamine 1-phosphate (R12242, EC 2.3.1.276). Catalysed by UDP-N-acetylglucosamine diphosphorylase / glucose-1-phosphate thymidylyltransferase / UDP-N-acetylgalactosamine diphosphorylase / glucosamine-1-phosphate N-acetyltransferase / galactosamine-1-phosphate N-acetyltransferase: Achr_39830.
(5) N-Acetyl-alpha-D-galactosamine 1-phosphate <=> UDP-N-acetyl-D-galactosamine. UTP + N-Acetyl-alpha-D-galactosamine 1-phosphate <=> Diphosphate + UDP-N-acetyl-D-galactosamine (R10183, EC 2.7.7.83). Catalysed by UDP-N-acetylglucosamine diphosphorylase / glucose-1-phosphate thymidylyltransferase / UDP-N-acetylgalactosamine diphosphorylase / glucosamine-1-phosphate N-acetyltransferase / galactosamine-1-phosphate N-acetyltransferase: Achr_39830.

## Further reactions
- UDP-glucose <=> UDP-alpha-D-galactose (R00291, EC 5.1.3.2). Catalysed by UDP-glucose 4-epimerase: Achr_26580, Achr_34730, galE (Achr_7010).
- UDP-N-acetyl-alpha-D-glucosamine <=> UDP-N-acetyl-D-galactosamine (R00418, EC 5.1.3.7). Catalysed by UDP-N-acetylglucosamine/UDP-N-acetyl-alpha-D-glucosaminouronate 4-epimerase: wbpP (Achr_17940).
- N-Acetyl-D-glucosamine => N-Acetyl-alpha-D-glucosamine 1-phosphate. N-Acetyl-D-glucosamine + ATP <=> N-Acetyl-alpha-D-glucosamine 1-phosphate + ADP (R08968, EC 2.7.1.162, 2.7.1.-). Catalysed by N-acetylmuramate 1-kinase: Achr_4860.
- Chitobiose => N-Acetyl-D-glucosamine. Chitobiose + H2O <=> 2 N-Acetyl-D-glucosamine (R00022, EC 3.2.1.52). Catalysed by beta-N-acetylhexosaminidase: Achr_28300.
- alpha-D-Glucose 6-phosphate <=> beta-D-Fructose 6-phosphate (R02740, EC 5.3.1.9). Catalysed by glucose-6-phosphate isomerase: Achr_25900, pgi (Achr_19690), Achr_7920.
- alpha-D-Glucose 6-phosphate <=> D-Fructose 6-phosphate (R13199, EC 5.3.1.9). Catalysed by glucose-6-phosphate isomerase: Achr_25900, pgi, Achr_7920.
- D-Glucose 1-phosphate => dTDP-glucose. dTTP + D-Glucose 1-phosphate <=> Diphosphate + dTDP-glucose (R02328, EC 2.7.7.24). Catalysed by UDP-N-acetylglucosamine diphosphorylase / glucose-1-phosphate thymidylyltransferase / UDP-N-acetylgalactosamine diphosphorylase / glucosamine-1-phosphate N-acetyltransferase / galactosamine-1-phosphate N-acetyltransferase: Achr_39830.
- GDP-mannose => GDP-D-mannuronate. GDP-mannose + H2O + 2 NAD+ <=> GDP-D-mannuronate + 2 NADH + 2 H+ (R00880, EC 1.1.1.132). Catalysed by GDP-mannose 6-dehydrogenase: algD (Achr_31180).
- D-Fructose => D-Fructose 6-phosphate. ATP + D-Fructose <=> ADP + D-Fructose 6-phosphate (R00760, EC 2.7.1.4). Catalysed by fructokinase: Achr_19700, Achr_25880.

## Other genes on the map
- wbpO (Achr_17950): polysaccharide biosynthesis protein [K02474; EC 1.1.1.136, 1.1.1.-]
- gmd (Achr_26740): GDP-mannose 4,6-dehydratase [K01711; EC 4.2.1.47]
- Achr_26730: GDP-6-deoxy-D-lyxo-4-hexulose reductase [K15856; EC 1.1.1.281]
- Achr_36740: CDP-6-deoxy-delta-3 [K00523; EC 1.17.1.1]

## Modules complete in this genome
- UDP-Glc biosynthesis, Glc => UDP-Glc (M00549)
- UDP-GlcNAc biosynthesis, prokaryotes, Fru-6P => UDP-GlcNAc (M00909)
- UDP-MurNAc biosynthesis, Fru-6P => UDP-MurNAc (M00995)
- UDP-GlcA/GalA biosynthesis, UDP-Glc => UDP-GlcA => UDP-GalA (M00999)
- UDP-MurNAc biosynthesis, anhMurNAc => UDP-MurNAc (M00996)
- GDP-Man biosynthesis, Fru-6P => GDP-Man (M01000)
